Organism: Erigeron canadensis
Source: MapMan bin assignment (PLAZA 5.0)

Genes assigned to this bin (4):
ECA232G0114, ECA236G1092, ECA232G1292, ECA232G3351

MapMan bin: RNA processing > ribonuclease activities > endoribonuclease (RNase Z)
Identifier: 16.6.1
Parent bin: RNA processing > ribonuclease activities
